Organism: Chenopodium quinoa
Source: MapMan bin assignment (MapMan store resource 546)

Genes assigned to this bin (10):
aur62006433-ra, aur62044436-ra, aur62038039-ra, aur62012786-ra, aur62037332-ra, aur62021867-ra, aur62029788-ra, aur62007598-ra, aur62014499-ra, aur62004086-ra

MapMan bin: Cell wall organisation > hemicellulose > heteromannan > modification and degradation > endo-beta-1,4-mannanase
Identifier: 21.2.3.2.2
Parent bin: Cell wall organisation > hemicellulose > heteromannan > modification and degradation
